Pathway: iminoglycinuria pathway
Species: Heterocephalus glaber
Database: Rat Genome Database Pathway Ontology annotations
Description: A condition associated with impaired renal tubular transport.
Identifier: PW:0001880
Synonyms: iminoglycinuria disease pathway
Parent terms: is a kidney disease pathway
Evidence codes: ISO sequence orthology

Genes annotated directly: ISO from SMPDB (32):
LOC101713590, Aqp1, Scnn1g, Slc12a6, Atp1b4, Slc7a8, Slc3a2, Slc22a2, Scnn1b, Scnn1a, Aqp2, Slc38a4, Atp1a1, LOC101713642, Slc7a7, Slc6a20, Slc14a2, LOC101721060, Slc12a3, Slc22a6, Atp1b2, Slc3a1, Slc1a1, Aqp3, Atp1b1,
Slc12a1, Fxyd2, Atp1b3, Slc7a6, Atp1a3, Slc7a5, Scnn1d
